# Redox homeostasis > controlled reactive oxygen generation > NADPH-oxidase (Rboh)

Organism: Salvia bowleyana
Source: MapMan bin assignment (PLAZA 5.0)

Genes assigned to this bin (6):
- SalBow5G5646
- SalBow7G2515
- SalBow1G2981
- SalBow1G2234
- SalBow5G4260
- SalBow3G3980

Identifier: 10.1.1
Parent bin: Redox homeostasis > controlled reactive oxygen generation
